Biotin biosynthesis in Streptomyces caelestis

Class: Cofactor biosynthesis. Proteins placed by automatic annotation (unreviewed entries).

Sub-pathway: 7,8-diaminononanoate from 8-amino-7-oxononanoate (SAM route)
Step 1 of 1: adenosylmethionine--8-amino-7-oxononanoate transaminase (EC 2.6.1.62). Genes: bioA (ADK41_18150, A0A0M9X844), bioA (HDA41_001169, A0A7W9H014)
  (8S)-8-amino-7-oxononanoate + S-adenosyl-L-methionine = S-adenosyl-4-methylsulfanyl-2-oxobutanoate + (7R,8S)-7,8-diammoniononanoate [RHEA:16861]

Sub-pathway: biotin from 7,8-diaminononanoate
Step 1 of 2: dethiobiotin synthase (EC 6.3.3.3). Genes: bioD (ADK41_18145, A0A0M8QPJ8), bioD (HDA41_001170, A0A7W9H0S4)
  (7R,8S)-7,8-diammoniononanoate + CO2 + ATP = (4R,5S)-dethiobiotin + ADP + phosphate + 3 H(+) [RHEA:15805]
Step 2 of 2: biotin synthase (EC 2.8.1.6). Genes: bioB (ADK41_18155, A0A0M9X8D8), bioB (HDA41_001168, A0A7W9H038)
  (4R,5S)-dethiobiotin + (sulfur carrier)-SH + 2 reduced [2Fe-2S]-[ferredoxin] + 2 S-adenosyl-L-methionine = (sulfur carrier)-H + biotin + 2 5'-deoxyadenosine + 2 L-methionine + 2 oxidized [2Fe-2S]-[ferredoxin] [RHEA:22060]
